One subsystem of AGORA2 Porphyromonas gingivalis TDC60, a genome-scale metabolic model of Porphyromonas gingivalis TDC60, version 2.01: 6 reactions and 4 genes.
Reactions are grouped by the subsystem they have in other AGORA2 strains.

1. L-Glutamate 5-Semialdehyde Dehydratase (Spontaneous)
   L-Glutamate 5-semialdehyde => 1-Pyrroline-5-carboxylate + H2O + H+  (cytoplasm)

2. Glycine Amidinotransferase, Cytosolic, EC 2.1.4.1
   L-arginine + Glycine <=> guanidinoacetic acid + Ornithine  (cytoplasm)
   Genes: PGTDC60_RS02255

3. ornithine carbamoyltransferase, EC 2.1.3.3
   Carbamoyl phosphate + Ornithine <=> L-citrulline + H+ + phosphate  (cytoplasm)

4. Ornithine Decarboxylase, EC 4.1.1.17
   H+ + Ornithine => CO2 + Putrescine  (cytoplasm)
   Genes: WP_013815137.1 or PGTDC60_RS00220

5. Spermidine Synthase, EC 2.5.1.16
   S-Adenosylmethioninamine + Putrescine => 5-Methylthioadenosine + H+ + Spermidine  (cytoplasm)

6. 2-Oxoglutaramate Amidohydrolase, EC 3.5.1.111, 3.5.1.3
   2-oxoglutaramate + H2O => 2-Oxoglutarate + Ammonium  (cytoplasm)
   Genes: PGTDC60_RS01530

Genes: PGTDC60_RS02255, WP_013815137.1, PGTDC60_RS00220, PGTDC60_RS01530

Subsystem: Urea cycle